DTTP biosynthesis in Actinotalea ferrariae CF5-4

Class: Pyrimidine metabolism. Proteins placed by automatic annotation (unreviewed entries).

Member: thymidylate synthase (EC 2.1.1.45). Genes: thyA (N866_07435, A0A021VU11)
  dUMP + (6R)-5,10-methylene-5,6,7,8-tetrahydrofolate = 7,8-dihydrofolate + dTMP [RHEA:12104]
